Organism: Streptococcus minor. Proteins placed by automatic annotation (unreviewed entries).

Member: purine-nucleoside phosphorylase (EC 2.4.2.1). Genes: EII38_01880 (A0A3P1VFH9)
  a purine 2'-deoxy-D-ribonucleoside + phosphate = a purine nucleobase + 2-deoxy-alpha-D-ribose 1-phosphate [RHEA:36431]

Pathway: purine nucleoside salvage (purine metabolism) in Streptococcus minor.
